Organism: Acromyrmex echinatior. Proteins placed by automatic annotation (unreviewed entries).

Member: aldose 1-epimerase (EC 5.1.3.3). Genes: G5I_10227 (F4WWB1)
  alpha-D-glucose = beta-D-glucose [RHEA:10264]
  alpha-D-galactose = beta-D-galactose [RHEA:28675]
Member: UDP-glucose--hexose-1-phosphate uridylyltransferase (EC 2.7.7.12). Genes: G5I_06311 (F4WKP1)
  alpha-D-galactose 1-phosphate + UDP-alpha-D-glucose = alpha-D-glucose 1-phosphate + UDP-alpha-D-galactose [RHEA:13989]
Member: UDP-glucose 4-epimerase (EC 5.1.3.2); UDP-N-acetylglucosamine 4-epimerase (EC 5.1.3.7). Genes: G5I_08907 (F4WST0), G5I_09028 (F4WT53)
  UDP-alpha-D-glucose = UDP-alpha-D-galactose [RHEA:22168]
  UDP-N-acetyl-alpha-D-glucosamine = UDP-N-acetyl-alpha-D-galactosamine [RHEA:20517]
Member: aldose 1-epimerase (EC 5.1.3.3). Genes: G5I_07645 (F4WP82), G5I_12586 (F4X2Q5)
  alpha-D-galactose = beta-D-galactose [RHEA:28675]

Pathway: galactose metabolism (carbohydrate metabolism) in Acromyrmex echinatior.
